Mitochondrial pyruvate metabolism

Organism: Digitaria exilis
Source: Plant Reactome R-DEX-1119351; GO: pyruvate catabolic process (GO:0042867)

Inferred computationally, by protein orthology, from the curated rice pathway; names of forms and residue numbers follow that pathway's proteins.

Part of: Generation of precursor metabolites and energy

Steps:

Reaction 1: pyruvate + CoA-SH + NAD+ => acetyl-CoA + CO2 + NADH + H+
Equation: PYR + CoA-SH + NAD+ => Ac-CoA + CO2 + NADH + H+
Takes place in: mitochondrial matrix
Catalysed by: PDH complex, obsolete pyruvate dehydrogenase activity
Where:
  PYR = pyruvate
  CoA-SH = coenzyme A(4-)
  Ac-CoA = acetyl-CoA(4-)
  PDH complex = complex of 12 LPD E3:FAD complex, 20 PDH E1 heterotetramer, 20 PDH E2 trimer
  LPD E3:FAD complex = complex of FAD, Homologues of LPDE3-1 (LOC_OS01G22520.1)
  Homologues of LPDE3-1 (LOC_OS01G22520.1) = any of LPDE3-1 (LOC_OS01G22520.1) (Dexi5B01G0015100), LPDE3-1 (LOC_OS01G22520.1) (Dexi5A01G0014940), LPDE3-1 (LOC_OS01G22520.1) (DexiUA01G0026490)
  PDH E1 heterotetramer = complex of 2 Ghost homologue of PDHE1A, 2 Ghost homologue of PDHE1B, 2 FAD
  PDH E2 trimer = complex of 3 Ghost homologue of PDHE2
Leads on, in another pathway, to: oxaloacetate + acetyl-CoA + H2O => citrate + CoA-SH (in TCA cycle (plant))

Participating genes (3): Dexi5A01G0014940, Dexi5B01G0015100, DexiUA01G0026490